# Base excision repair - Colletotrichum lupini
KEGG pathway clup03410
Organism: Colletotrichum lupini (Eukaryotes > Fungi > Ascomycetes > Sordariomycetes)
Genes are placed on KEGG's reference pathway by orthology. The organism may not use every step.
Only part of this genome's gene assignments is listed here.
Class: Genetic Information Processing > Replication and repair

Base excision repair (BER) is the predominant DNA damage repair pathway for the processing of small base lesions, derived from oxidation and alkylation damages. BER is normally defined as DNA repair initiated by lesion-specific DNA glycosylases and completed by either of the two sub-pathways: short-patch BER where only one nucleotide is replaced and long-patch BER where 2-13 nucleotides are replaced. Each sub-pathway of BER relies on the formation of protein complexes that assemble at the site of the DNA lesion and facilitate repair in a coordinated fashion. This process of complex formation appears to provide an increase in specificity and efficiency to the BER pathway, thereby facilitating the maintenance of genome integrity by preventing the accumulation of highly toxic repair intermediates.

Genes:
CLUP02_11100: HhH-GPD superfamily base excision DNA repair protein [K01247; EC 3.2.2.21]
CLUP02_06516: DNA polymerase family B [K02324; EC 2.7.7.7]
CLUP02_10766: DNA polymerase alpha/epsilon subunit B [K02325; EC 2.7.7.7]
CLUP02_08338: DNA polymerase family B [K02327; EC 2.7.7.7]
CLUP02_03178: DNA polymerase family A [K02332; EC 2.7.7.7]
CLUP02_16324: A/G-specific adenine glycosylase [K03575; EC 3.2.2.31]
CLUP02_05303: 8-oxoguanine DNA-glycosylase [K03660; EC 3.2.2.-, 4.2.99.18]
CLUP02_16318: polynucleotide kinase 3 phosphatase [K08073; EC 3.1.3.32, 2.7.1.78]
CLUP02_00210: formamidopyrimidine-DNA glycosylase domain-containing protein [K10563; EC 3.2.2.23, 4.2.99.18]
CLUP02_03625: DNA ligase I [K10747; EC 6.5.1.1, 6.5.1.6, 6.5.1.7]
CLUP02_08097: replication factor C [K10755]
CLUP02_05811: apurinic endonuclease [K10771; EC 3.1.11.2]
CLUP02_11124: HhH-GPD superfamily base excision DNA repair protein [K10773; EC 3.2.2.-, 4.2.99.18]
CLUP02_07226: uncharacterized protein [K10798; EC 2.4.2.-]
CLUP02_08347: HIT domain-containing protein [K10863; EC 3.6.1.70, 3.6.1.71, 3.6.1.72]
CLUP02_13723: mismatch-specific thymine-DNA glycosylate [K20813; EC 3.2.2.29]
